Renal cell carcinoma - Muntiacus reevesi (Reeves' muntjac)
KEGG pathway mree05211
Organism: Muntiacus reevesi (Reeves' muntjac) (Eukaryotes > Animals > Mammals > Artiodactyla)
Projected from a reference pathway through KEGG orthologs, so not all of it need apply to this organism.
Class: Human Diseases > Cancer: specific types

Interactions and regulation (reference wiring, genes placed by orthology)
- CREBBP/EP300 binds HIF1A/EPAS1.
- HIF1A/EPAS1 induces expression of SLC2A1, VEGFA, TGFB1/TGFB2/TGFB3, PDGFB and TGFA.
- EGLN3/EGLN1/EGLN2 activates HIF1A/EPAS1.
- ARNT/ARNT2 binds HIF1A/EPAS1.
- HGF activates MET.
- MET activates GAB1 by phosphorylation.
- MET activates GRB2.
- GRB2 activates SOS1/SOS2.
- GAB1 activates PIK3CD group (PIK3CD, PIK3CB, PIK3CA, PIK3R1, PIK3R3, PIK3R2), CRKL/CRK, PTPN11/136169108 [PTPN11] and GRB2.
- PTPN11/136169108 [PTPN11] acts indirectly on MAPK1/MAPK3.
- MAPK1/MAPK3 activates ETS1 and JUN by phosphorylation.
- CRKL/CRK activates RAPGEF1.
- RAPGEF1 activates RAP1A/RAP1B.
- PIK3CD group acts indirectly on AKT1/AKT2/AKT3.
- AKT1/AKT2/AKT3 inhibits BAD.
- BRAF/RAF1/ARAF activates MAP2K1/MAP2K2 by phosphorylation.
- MAP2K1/MAP2K2 activates MAPK1/MAPK3 by phosphorylation.
- RAC1 activates PAK1 group (PAK1, PAK2, PAK3, PAK5, PAK6).
- CDC42 activates PAK1 group.
- Fumarate inhibits EGLN3/EGLN1/EGLN2.

Genes
- PIK3CD (136168397): phosphatidylinositol-4,5-bisphosphate 3-kinase catalytic subunit alpha/beta/delta [K00922; EC 2.7.1.153]
- PIK3CB (136173277): phosphatidylinositol-4,5-bisphosphate 3-kinase catalytic subunit alpha/beta/delta [K00922; EC 2.7.1.153]
- PIK3CA (136173768): phosphatidylinositol-4,5-bisphosphate 3-kinase catalytic subunit alpha/beta/delta [K00922; EC 2.7.1.153]
- FH (136168329): fumarate hydratase, class II [K01679; EC 4.2.1.2]
- BAD (136169687): Bcl-2-antagonist of cell death [K02158]
- PIK3R1 (136146704): phosphoinositide-3-kinase regulatory subunit alpha/beta/delta [K02649]
- PIK3R3 (136152603): phosphoinositide-3-kinase regulatory subunit alpha/beta/delta [K02649]
- PIK3R2 (136155561): phosphoinositide-3-kinase regulatory subunit alpha/beta/delta [K02649]
- ETS1 (136169560): C-ets-1 [K02678]
- HRAS (136168910): (RefSeq) GTPase HRas isoform X1 [K02833]
- SOS1 (136164449): son of sevenless [K03099]
- SOS2 (136171844): son of sevenless [K03099]
- RBX1 (136174393): E3 ubiquitin-protein ligase RBX1 [K03868; EC 2.3.2.32]
- CUL2 (136159158): cullin 2 [K03870]
- VHL (136166625): von Hippel-Lindau disease tumor supressor [K03871]
- ELOC (136144870): elongin-C [K03872]
- 136158065: elongin-B [K03873]
- ELOB (136160453): elongin-B [K03873]
- RAP1A (136147565): Ras-related protein Rap-1A [K04353]
- GRB2 (136149081): growth factor receptor-bound protein 2 [K04364]
- BRAF (136170752): B-Raf proto-oncogene serine/threonine-protein kinase [K04365; EC 2.7.11.1]
- RAF1 (136166927): RAF proto-oncogene serine/threonine-protein kinase [K04366; EC 2.7.11.1]
- MAP2K1 (136172493): mitogen-activated protein kinase kinase 1 [K04368; EC 2.7.12.2]
- MAP2K2 (136155856): mitogen-activated protein kinase kinase 2 [K04369; EC 2.7.12.2]
- MAPK1 (136145840): (RefSeq) mitogen-activated protein kinase 1 isoform X1 [K04371; EC 2.7.11.24]
- MAPK3 (136160648): (RefSeq) mitogen-activated protein kinase 3 [K04371; EC 2.7.11.24]
- RAC1 (136160297): (RefSeq) ras-related C3 botulinum toxin substrate 1 isoform X1 [K04392]
- CDC42 (136164685): (RefSeq) cell division control protein 42 homolog [K04393]
- PAK1 (136169452): p21-activated kinase 1 [K04409; EC 2.7.11.1]
- PAK2 (136173100): p21-activated kinase 2 [K04410; EC 2.7.11.1]
- CRKL (136145772): C-crk adapter molecule crk [K04438]
- CRK (136150277): C-crk adapter molecule crk [K04438]
- JUN (136151139): transcription factor AP-1 [K04448]
- AKT1 (136147120): RAC serine/threonine-protein kinase [K04456; EC 2.7.11.1]
- AKT2 (136161334): RAC serine/threonine-protein kinase [K04456; EC 2.7.11.1]
- AKT3 (136168320): RAC serine/threonine-protein kinase [K04456; EC 2.7.11.1]
- CREBBP (136160489): E1A/CREB-binding protein [K04498; EC 2.3.1.48]
- EP300 (136174402): E1A/CREB-binding protein [K04498; EC 2.3.1.48]
- MET (136171193): proto-oncogene tyrosine-protein kinase Met [K05099; EC 2.7.10.1]
- VEGFA (136151172): vascular endothelial growth factor A [K05448]
- HGF (136170686): hepatocyte growth factor [K05460]
- PAK3 (136154813): p21-activated kinase 3 [K05733; EC 2.7.11.1]
- PAK6 (136171742): p21-activated kinase 6 [K05735; EC 2.7.11.1]
- PAK5 (136157760): p21-activated kinase 5 [K05736; EC 2.7.11.1]
- RAPGEF1 (136163680): Rap guanine nucleotide exchange factor 1 [K06277]
- CDKN1A (136151340): cyclin-dependent kinase inhibitor 1A [K06625]
- PTPN11 (136145444): tyrosine-protein phosphatase non-receptor type 11 [K07293; EC 3.1.3.48]
- 136169108: tyrosine-protein phosphatase non-receptor type 11 [K07293; EC 3.1.3.48]
- SLC2A1 (136153225): MFS transporter, SP family, solute carrier family 2 (facilitated glucose transporter), member 1 [K07299]
- KRAS (136171512): GTPase KRas [K07827]
- NRAS (136147215): (RefSeq) GTPase NRas [K07828]
- RAP1B (136167232): (RefSeq) ras-related protein Rap-1b [K07836]
- HIF1A (136171936): hypoxia-inducible factor 1 alpha [K08268]
- TGFA (136164483): transforming growth factor, alpha [K08774]
- ARAF (136153244): A-Raf proto-oncogene serine/threonine-protein kinase [K08845; EC 2.7.11.1]
- EPAS1 (136164418): hypoxia-inducible factor 2 alpha [K09095]
- ARNT (136145946): aryl hydrocarbon receptor nuclear translocator [K09097]
- TFE3 (136153673): transcription factor E3 [K09105]
- EGLN3 (136147229): hypoxia-inducible factor prolyl hydroxylase [K09592; EC 1.14.11.29]
- EGLN1 (136159753): hypoxia-inducible factor prolyl hydroxylase [K09592; EC 1.14.11.29]
- EGLN2 (136161351): hypoxia-inducible factor prolyl hydroxylase [K09592; EC 1.14.11.29]
- GAB1 (136145767): GRB2-associated-binding protein 1 [K09593]
- FLCN (136149221): folliculin [K09594]
- PRCC (136144126): proline-rich protein PRCC [K13105]
- TGFB1 (136161363): transforming growth factor beta-1 [K13375]
- TGFB2 (136169988): transforming growth factor beta-2 [K13376]
- TGFB3 (136171685): transforming growth factor beta-3 [K13377]
- ARNT2 (136146842): aryl hydrocarbon receptor nuclear translocator 2 [K15589]
- PDGFB (136174196): platelet-derived growth factor subunit B [K17386]
